Glycerophospholipid metabolism in Klebsiella africana
Subsystem of 2489010.4 (emmamglass/ProbioticsAndWomensHealth), a genome-scale metabolic model of Klebsiella africana. It holds 26 reactions and 35 genes.
The model file names no subsystems; reactions are grouped by the subsystem or pathway that their identifiers have in BiGG, VMH, KEGG or MetaCyc, so a group may be only a fragment of its pathway.
Identifiers like tpar:AV541_04870 are KEGG genes, often of other species, which seem to stand in for this genome's matching genes.

1. Phsophatidyl-L-serine carboxy-lyase, EC 4.1.1.65
   ps_BS + H+ <-> Phosphatidylethanolamine + CO2  (cytosol)
   Genes: tpar:AV541_04870 or lbj:LBJ_1632 or kpn:KPN_04557

2. Phosphatidylethanolamine 2-acylhydrolase, EC 3.1.1.4
   H2O + Phosphatidylethanolamine <-> L-2-Lysophosphatidylethanolamine + Carboxylic acid + H+  (cytosol)
   Genes: kqu:AVR78_05435

3. Phosphatidylserine 1-acylhydrolase, EC 3.1.1.32
   H2O + ps_BS <-> 2-Acyl-sn-glycero-3-phosphoserine + Carboxylic acid + H+  (cytosol)
   Genes: kqu:AVR78_05435

4. Phosphatidylethanolamine 1-acylhydrolase, EC 3.1.1.32
   H2O + Phosphatidylethanolamine <-> L-1-Lysophosphatidylethanolamine + Carboxylic acid + H+  (cytosol)
   Genes: kqu:AVR78_05435

5. L-2-Lysophosphatidylethanolamine aldehydohydrolase, EC 3.1.1.5
   L-1-Lysophosphatidylethanolamine + H2O <-> Glycerophosphoethanolamine + Carboxylic acid + H+  (cytosol)
   Genes: aym:YM304_37040

6. 1-Acyl-sn-glycero-3-phosphoethanolamine aldehydohydrolase, EC 3.1.1.5
   H2O + L-2-Lysophosphatidylethanolamine <-> Carboxylic acid + H+ + Glycerophosphoethanolamine  (cytosol)
   Genes: aym:YM304_37040

7. 2-Lysophosphatidylcholine Acylhydrolase, EC 3.1.1.5
   H2O + 2-Lysolecithin <-> Carboxylic acid + H+ + Glycerophosphocholine  (cytosol)
   Genes: aym:YM304_37040

8. 2-Acyl-sn-glycero-3-phosphocholine acylhydrolase, EC 3.1.1.5
   H2O + 3-Lysolecithin <-> Glycerophosphocholine + H+ + Fatty acid  (cytosol)
   Genes: aym:YM304_37040

9. Sn-Glycero-3-Phosphocholine Glycerophosphohydrolase, EC 3.1.4.2, 3.1.4.46
   H2O + Glycerophosphocholine -> H+ + Glycerol-3-phosphate + Choline  (cytosol)
   Genes: kpn:KPN_03809 or pnr:AT302_25725

10. RXN-6841, EC 1.1.5.3, 1.1.99.5
   Glycerol-3-phosphate + FAD <-> Glycerone-phosphate + FADH2  (cytosol)
   Genes: kqv:B8P98_08535 or kva:Kvar_0309 or fbl:Fbal_1758 or kpv:KPNIH29_18540 or kpe:KPK_1503 or crs:FQB35_11585

11. 1.1.1.8-RXN, EC 1.1.1.94
   NAD + Glycerol-3-phosphate <-> NADH + H+ + Glycerone-phosphate  (cytosol)
   Genes: kqu:AVR78_03675

12. Glycerol-3-Phosphate Dehydrogenase (Nad(P)+)-(Nadp), EC 1.1.1.94
   NADP + Glycerol-3-phosphate <-> NADPH + H+ + Glycerone-phosphate  (cytosol)
   Genes: kqu:AVR78_03675

13. CDPdiacylglycerol:sn-glycerol-3-phosphate 3-phosphatidyltransferase, EC 2.7.8.5
   Glycerol-3-phosphate + CDP-diacylglycerol <-> CMP + H+ + Phosphatidylglycerophosphate  (cytosol)
   Genes: kpn:KPN_02410 or vfi:VF_A0094

14. Phosphatidylglycerophosphate phosphohydrolase, EC 3.1.3.27
   Phosphatidylglycerophosphate + H2O <-> Phosphatidylglycerol + Phosphate  (cytosol)
   Genes: kpu:KP1_1236 or kqv:B8P98_15955 or kpx:PMK1_ndm00287 or kpu:KP1_4139 or kpk:A593_23550

15. cardiolipin synthase, EC 2.7.8.-
   2 Phosphatidylglycerol <-> Cardiolipin + Glycerol  (cytosol)
   Genes: msao:MYCSP_10250 or xph:XppCFBP6546_13635 or kqu:AVR78_20060 or caba:SBC2_45820 or kqv:B8P98_19525

16. Phosphatidylcholine phosphatidohydrolase, EC 3.1.4.4
   H2O + Lecithin <-> H+ + Choline + 1,2-diacyl-sn-glycerol 3-phosphate  (cytosol)
   Genes: bsym:CIT39_14500

17. CTP:phosphatidate cytidyltransferase, EC 2.7.7.41
   1,2-diacyl-sn-glycerol 3-phosphate + CTP <-> CDP-diacylglycerol + PPi  (cytosol)
   Genes: kva:Kvar_4193

18. CDPdiacylglycerol phosphatidylhydrolase, EC 3.6.1.26
   H2O + CDP-diacylglycerol <-> CMP + 2 H+ + 1,2-diacyl-sn-glycerol 3-phosphate  (cytosol)
   Genes: kpp:A79E_0106

19. Phosphatidylethanolamine phosphatidohydrolase, EC 3.1.4.4
   H2O + Phosphatidylethanolamine <-> H+ + Aminoethanol + 1,2-diacyl-sn-glycerol 3-phosphate  (cytosol)
   Genes: bsym:CIT39_14500

20. Ethanolamine Ammonia-Lyase (Acetaldehyde-Forming), EC 4.3.1.7
   Aminoethanol -> NH3 + Acetaldehyde  (cytosol)
   Genes: kqv:B8P98_07780 or kqv:B8P98_07775 or kva:Kvar_4076 or kqv:B8P98_07515 or kpe:KPK_4382

21. Phosphatidylcholine 2-acylhydrolase, EC 3.1.1.4
   Lecithin + H2O <-> 2-Lysolecithin + Fatty acid + H+  (cytosol)
   Genes: kqu:AVR78_05435

22. Phosphatidylcholine 1-acylhydrolase, EC 3.1.1.32
   H2O + Lecithin <-> 3-Lysolecithin + H+ + Fatty acid  (cytosol)
   Genes: kqu:AVR78_05435

23. Glycerophosphodiester phosphodiesterase (Glycerophosphoethanolamine), EC 3.1.4.2, 3.1.4.46
   H2O + Glycerophosphoethanolamine -> H+ + Glycerol-3-phosphate + Aminoethanol  (cytosol)
   Genes: kpn:KPN_03809 or pnr:AT302_25725

24. S-Adenosyl-L-methionine:phosphatidylethanolamine N-methyltransferase, EC 2.1.1.17
   S-Adenosyl-L-methionine + Phosphatidylethanolamine <-> Phosphatidyl-N-methylethanolamine + S-Adenosyl-homocysteine + H+  (cytosol)
   Genes: ssal:SPISAL_03725

25. S-Adenosyl-L-Methionine:Phosphatidyl-N-Dimethylethanolamine N-Methyltransferase, EC 2.1.1.71
   Phosphatidyl-N-dimethylethanolamine + S-Adenosyl-L-methionine <-> S-Adenosyl-homocysteine + H+ + Lecithin  (cytosol)
   Genes: ssal:SPISAL_03725

26. Phosphatidyl-N-Methylethanolamine N-Methyltransferase, EC 2.1.1.71
   S-Adenosyl-L-methionine + Phosphatidyl-N-methylethanolamine <-> S-Adenosyl-homocysteine + H+ + Phosphatidyl-N-dimethylethanolamine  (cytosol)
   Genes: ssal:SPISAL_03725